Sulfur metabolism in Nectria haematococca (strain 77-13-4 / ATCC MYA-4622 / FGSC 9596 / MPVI)
Subsystem of Path2Models BMID000000141329, a genome-scale metabolic model of Nectria haematococca (strain 77-13-4 / ATCC MYA-4622 / FGSC 9596 / MPVI). It holds 12 reactions and 12 genes.
The model assigns no subsystems; reactions are grouped by the KEGG pathway of their KEGG reaction, so a group may be only a fragment of its pathway. Arrows are two-way because the pipeline did not curate directions.

reaction | equation | compartment | EC | gene rule | PMID
O3-acetyl-L-serine:hydrogen-sulfide 2-amino-2-carboxyethyltransferase | acetate + L-cysteine zwitterion ⇌ O-acetyl-L-serine zwitterion + hydrogen sulfide | intracellular | 2.5.1.47, 2.5.1.49, 2.5.1.65, 4.2.99.8 | NECHADRAFT_39007 or NECHADRAFT_90317 | -
O4-succinyl-L-homoserine:hydrogen sulfide S-(3-amino-3-carboxypropyl)transferase | O-succinyl-L-homoserinate(1-) + hydrogen sulfide ⇌ homocysteine zwitterion + succinate(2-) | intracellular | 2.5.1.-, 2.5.1.48, 4.2.99.9 | NECHADRAFT_37948 | -
hydrogen-sulfide:NADP+ oxidoreductase | 3 H2O + 3 NADP(+) + hydrogen sulfide ⇌ 3 H(+) + 3 NADPH + HSO(3)(-) | intracellular | 1.8.1.2, 1.8.2.2 | NECHADRAFT_42905 or NECHADRAFT_67174 | -
adenosine 3',5'-bisphosphate,sulfite:oxidized-thioredoxin oxidoreductase (3'-phosphoadenosine-5'-phosphosulfate -forming) | H(+) + thioredoxin disulfide + adenosine 3',5'-bisphosphate + HSO(3)(-) ⇌ thioredoxin + 3'-phosphoadenosine-5'-phosphosulfate | intracellular | 1.8.4.8 | NECHADRAFT_67534 | -
ATP:adenylylsulfate 3'-phosphotransferase | H(+) + 3'-phosphoadenosine-5'-phosphosulfate + ADP ⇌ adenosine 5'-phosphosulfate + ATP | intracellular | 2.7.1.25 | NECHADRAFT_98649 or NECHADRAFT_103553 or NECHADRAFT_68335 | -
ATP:sulfate adenylyltransferase | H(+) + ATP + sulfate ⇌ diphosphate(3-) + adenosine 5'-phosphosulfate | intracellular | 2.7.7.4 | NECHADRAFT_35700 | -
3'-Phospho-5'-adenylyl sulfate 3'-phosphohydrolase | H2O + 3'-phosphoadenosine-5'-phosphosulfate ⇌ adenosine 5'-phosphosulfate + phosphate | intracellular | 3.1.3.7 | NECHADRAFT_103553 or NECHADRAFT_68335 or NECHADRAFT_98649 | -
ADP:sulfate adenylyltransferase | H(+) + sulfate + ADP ⇌ adenosine 5'-phosphosulfate + phosphate | intracellular | 2.7.7.5 | NECHADRAFT_35700 | -
Adenylylsulfate sulfohydrolase | H2O + adenosine 5'-phosphosulfate ⇌ 2 H(+) + AMP + sulfate | intracellular | 3.6.2.1 | NECHADRAFT_35700 | -
Sulfite:oxygen oxidoreductase | H2O + dioxygen + HSO(3)(-) ⇌ H(+) + hydrogen peroxide + sulfate | intracellular | 1.8.3.1 | NECHADRAFT_66028 or NECHADRAFT_96028 | -
Hydrogen-sulfide:ferredoxin oxidoreductase | 8 H(+) + 3 reduced ferredoxin + HSO(3)(-) ⇌ 3 oxidized ferredoxin + 3 H2O + hydrogen sulfide | intracellular | 1.8.7.1 | NECHADRAFT_42905 or NECHADRAFT_67174 | -
hydrogen-sulfide:acceptor oxidoreductase | 3 H2O + hydrogen sulfide + an oxidized electron acceptor ⇌ 6 H(+) + AH2 + HSO(3)(-) | intracellular | 1.8.99.1 | NECHADRAFT_42905 or NECHADRAFT_67174 | -

Genes: NECHADRAFT_35700, NECHADRAFT_98649, NECHADRAFT_103553, NECHADRAFT_68335, NECHADRAFT_37948, NECHADRAFT_39007, NECHADRAFT_90317, NECHADRAFT_67534, NECHADRAFT_66028, NECHADRAFT_96028, NECHADRAFT_42905, NECHADRAFT_67174